AGORA2 Bacteroides caccae ERR2221107: Fructose and mannose metabolism
Organism: Bacteroides caccae ERR2221107
16 reactions and 23 genes.

- D-Fructose 1-phosphate ⇌ Dihydroxyacetone phosphate + D-Glyceraldehyde in the cytosol. D-Fructose 1-Phosphate D-Glyceraldehyde-3-Phosphate-Lyase (EC 4.1.2.13), encoded by ERR2221107.contigs.RAST.CDS.354.
- L-Fuculose 1-phosphate ⇌ Dihydroxyacetone phosphate + (S)-lactaldehyde in the cytosol. L-fuculose 1-phosphate aldolase (EC 4.1.2.17), encoded by ERR2221107.contigs.RAST.CDS.3291.
- L-Rhamnulose 1-phosphate ⇌ Dihydroxyacetone phosphate + (S)-lactaldehyde in the cytosol. Rhamnulose-1-phosphate aldolase (EC 4.1.2.19), encoded by ERR2221107.contigs.RAST.CDS.2417.
- L-fucose ⇌ L-fuculose in the cytosol. L-fucose isomerase (EC 5.3.1.25), encoded by ERR2221107.contigs.RAST.CDS.3290.
- ATP + L-fuculose → ADP + L-Fuculose 1-phosphate + H+ in the cytosol. L-fuculokinase (EC 2.7.1.51), encoded by ERR2221107.contigs.RAST.CDS.3292.
- ATP + D-Mannose → ADP + H+ + D-Mannose 6-phosphate in the cytosol. Hexokinase (D-Mannose:ATP) (EC 2.7.1.1, 2.7.1.7), no gene assigned.
- D-Mannose 6-phosphate ⇌ D-Fructose 6-phosphate in the cytosol. Mannose-6-Phosphate Isomerase (EC 5.3.1.8), encoded by ERR2221107.contigs.RAST.CDS.3172.
- D-Mannose 1-phosphate ⇌ D-Mannose 6-phosphate in the cytosol. Phosphomannomutase (EC 5.4.2.8), encoded by ERR2221107.contigs.RAST.CDS.4267.
- GDP + H+ + D-Mannose 1-phosphate → GDP-alpha-D-mannose(2-) + phosphate in the cytosol. Mannose-1-Phosphate Guanylyltransferase (GDP) (EC 2.7.7.22), encoded by ERR2221107.contigs.RAST.CDS.260 or ERR2221107.contigs.RAST.CDS.2897.
- GDP-alpha-D-mannose(2-) → GDP-4-dehydro-6-deoxy-alpha-D-mannose(2-) + H2O in the cytosol. GDP-D-Mannose Dehydratase (EC 4.2.1.47), encoded by ERR2221107.contigs.RAST.CDS.3103 or ERR2221107.contigs.RAST.CDS.2023.
- GDP-4-dehydro-6-deoxy-alpha-D-mannose(2-) + H+ + NADPH → GDP-L-fucose(2-) + NADP+ in the cytosol. GDP-L-Fucose Synthase (EC 1.1.1.271), encoded by ERR2221107.contigs.RAST.CDS.2024 or ERR2221107.contigs.RAST.CDS.3104.
- H2O + mannotriose (beta-1,4) ⇌ D-Galactose + Melibiose in the cytosol. Alpha-galactosidase (EC 3.2.1.22), encoded by ERR2221107.contigs.RAST.CDS.2621 or ERR2221107.contigs.RAST.CDS.1604 or ERR2221107.contigs.RAST.CDS.1594 or ERR2221107.contigs.RAST.CDS.1709 or ERR2221107.contigs.RAST.CDS.1615.
- L-Rhamnose ⇌ L-Rhamnulose in the cytosol. L-rhamnose isomerase (EC 5.3.1.14), encoded by ERR2221107.contigs.RAST.CDS.2419.
- ATP + L-Rhamnulose → ADP + H+ + L-Rhamnulose 1-phosphate in the cytosol. rhamnulokinase (EC 2.7.1.5), encoded by ERR2221107.contigs.RAST.CDS.2420.
- D-glucose ⇌ D-Fructose in the cytosol. xylose isomerase (EC 5.3.1.5), encoded by ERR2221107.contigs.RAST.CDS.3827.
- ATP + D-Fructose → ADP + D-Fructose 6-phosphate + H+ in the cytosol. Hexokinase (D-Fructose:ATP) (EC 2.7.1.1, 2.7.1.4), encoded by ERR2221107.contigs.RAST.CDS.2756 or ERR2221107.contigs.RAST.CDS.158.